Lipid metabolism > fatty acid biosynthesis > acetyl-CoA generation > plastidial pyruvate dehydrogenase complex > E1 pyruvate dehydrogenase subcomplex
Chlamydomonas reinhardtii, MapMan bin assignment (PLAZA 5.0)

Identifier: 5.1.2.2.1
Parent bin: Lipid metabolism > fatty acid biosynthesis > acetyl-CoA generation > plastidial pyruvate dehydrogenase complex
Child terms with annotated genes: Lipid metabolism > fatty acid biosynthesis > acetyl-CoA generation > plastidial pyruvate dehydrogenase complex > E1 pyruvate dehydrogenase subcomplex > subunit alpha (1); Lipid metabolism > fatty acid biosynthesis > acetyl-CoA generation > plastidial pyruvate dehydrogenase complex > E1 pyruvate dehydrogenase subcomplex > subunit beta (1)

Lipid metabolism > fatty acid biosynthesis > acetyl-CoA generation > plastidial pyruvate dehydrogenase complex > E1 pyruvate dehydrogenase subcomplex > subunit alpha (1):
CHLRE_02g099850v5

Lipid metabolism > fatty acid biosynthesis > acetyl-CoA generation > plastidial pyruvate dehydrogenase complex > E1 pyruvate dehydrogenase subcomplex > subunit beta (1):
- CHLRE_03g194200v5 (uncharacterized protein)
